Organism: Candidatus Avelusimicrobium gallicola. Proteins placed by automatic annotation (unreviewed entries).

Sub-pathway: AMP from ADP
Step 1 of 1: adenylate kinase (EC 2.7.4.3). Genes: adk (B5F75_06875, A0A1Y4DLQ2)
  AMP + ATP = 2 ADP [RHEA:12973]

Pathway: AMP biosynthesis via salvage pathway (purine metabolism) in Candidatus Avelusimicrobium gallicola.
